Pathway: Glucosinolate biosynthesis - Vigna unguiculata (cowpea)
KEGG pathway vun00966
Organism: Vigna unguiculata (cowpea) (Eukaryotes > Plants > Eudicots > Pea family)
The steps and any description are KEGG's general ones. This genome's genes are matched to them by orthology.
Class: Metabolism > Biosynthesis of other secondary metabolites

Glucosinolates are biologically active secondary metabolites found in Brassicaceae (mustard family) and related families.These compounds are genetically variable within plant species and used as natural pesticides, such as against insect herbivores. All glucosinolates share a common structure consisting of a beta-thioglucose moiety, a sulfonated oxime moiety, and a variable aglycone side chain derived from an alpha-amino acid. Genes encoding glucosinolate biosynthetic enzymes have been identified in Arabidopsis thaliana by genetic polymorphisms and loss-of-function mutations. This map shows examples of side chain elongation in methionine-derived glucosinolates and the core pathway for biosynthesis of glucosinolates from amino acids.

Reactions:
* L-Leucine <=> 4-Methyl-2-oxopentanoate. L-Leucine + 2-Oxoglutarate <=> 4-Methyl-2-oxopentanoate + L-Glutamate (R01090, EC 2.6.1.42). Catalysed by branched-chain amino acid aminotransferase: 114164385, ATBCAT-5 (114174185), 114178551, 114179512, 114179851.
* L-Valine <=> 3-Methyl-2-oxobutanoic acid. L-Valine + 2-Oxoglutarate <=> 3-Methyl-2-oxobutanoic acid + L-Glutamate (R01214, EC 2.6.1.42). Catalysed by branched-chain amino acid aminotransferase: 114164385, ATBCAT-5, 114178551, 114179512, 114179851.
* L-Isoleucine <=> (S)-3-Methyl-2-oxopentanoic acid. L-Isoleucine + 2-Oxoglutarate <=> (S)-3-Methyl-2-oxopentanoic acid + L-Glutamate (R02199, EC 2.6.1.42). Catalysed by branched-chain amino acid aminotransferase: 114164385, ATBCAT-5, 114178551, 114179512, 114179851.
* Indolylmethylthiohydroximate => Indolylmethyl-desulfoglucosinolate. Indolylmethylthiohydroximate + UDP-glucose <=> Indolylmethyl-desulfoglucosinolate + UDP (R08164, EC 2.4.1.195). Catalysed by N-hydroxythioamide S-beta-glucosyltransferase: 114169855.
* 2-(2'-Methylthio)ethylmalic acid <=> 3-(2'-Methylthio)ethylmalic acid (R08620, EC 4.2.1.170). Catalysed by 3-isopropylmalate/(R)-2-methylmalate dehydratase large subunit: 114190720, 114192207.
* 2-Oxo-5-methylthiopentanoic acid <=> Homomethionine. 2-Oxo-5-methylthiopentanoic acid + L-Amino acid <=> Homomethionine + 2-Oxo acid (R08622, EC 2.6.1.-). Catalysed by branched-chain amino acid aminotransferase: 114164385, ATBCAT-5, 114178551, 114179512, 114179851.
* 4-Methylthiobutylthiohydroximate => 3-Methylthiopropyl-desulfoglucosinolate. 4-Methylthiobutylthiohydroximate + UDP-glucose <=> 3-Methylthiopropyl-desulfoglucosinolate + UDP (R08668, EC 2.4.1.195). Catalysed by N-hydroxythioamide S-beta-glucosyltransferase: 114169855.
* 2-(3'-Methylthio)propylmalic acid <=> 3-(3'-Methylthio)propylmalic acid (R08624, EC 4.2.1.170). Catalysed by 3-isopropylmalate/(R)-2-methylmalate dehydratase large subunit: 114190720, 114192207.
* 2-Oxo-6-methylthiohexanoic acid <=> Dihomomethionine. 2-Oxo-6-methylthiohexanoic acid + L-Amino acid <=> Dihomomethionine + 2-Oxo acid (R08626, EC 2.6.1.-). Catalysed by branched-chain amino acid aminotransferase: 114164385, ATBCAT-5, 114178551, 114179512, 114179851.
* 2-(4'-Methylthio)butylmalic acid <=> 3-(4'-Methylthio)butylmalic acid (R08628, EC 4.2.1.170). Catalysed by 3-isopropylmalate/(R)-2-methylmalate dehydratase large subunit: 114190720, 114192207.
* 2-(5'-Methylthio)pentylmalic acid <=> 3-(5'-Methylthio)pentylmalic acid (R08634, EC 4.2.1.170). Catalysed by 3-isopropylmalate/(R)-2-methylmalate dehydratase large subunit: 114190720, 114192207.
* 2-(6'-Methylthio)hexylmalic acid <=> 3-(6'-Methylthio)hexylmalic acid (R08641, EC 4.2.1.170). Catalysed by 3-isopropylmalate/(R)-2-methylmalate dehydratase large subunit: 114190720, 114192207.
* 2-(7'-Methylthio)heptylmalic acid <=> 3-(7'-Methylthio)heptylmalic acid (R08645, EC 4.2.1.170). Catalysed by 3-isopropylmalate/(R)-2-methylmalate dehydratase large subunit: 114190720, 114192207.
* Phenylacetothiohydroximate => Benzyl-desulfoglucosinolate. UDP-glucose + Phenylacetothiohydroximate <=> UDP + Desulfoglucotropeolin (R03213, EC 2.4.1.195). Catalysed by N-hydroxythioamide S-beta-glucosyltransferase: 114169855.
